A KEGG organism pathway
Organism: Stenotrophomonas aracearum (Prokaryotes > Bacteria > other Gammaproteobacteria > Stenotrophomonas)
Projected from a reference pathway through KEGG orthologs, so not all of it need apply to this organism.
Only part of this genome's gene assignments is listed here.

## Interactions and regulation (reference wiring, genes placed by orthology)
* Orthophosphate is linked to phoR (relation type not given).
* phoR activates phoB by phosphorylation.
* Magnesium cation is linked to PDM28_01580 [phoQ] (relation type not given).
* Polymyxin B is linked to PDM28_01580 [phoQ] (relation type not given).
* creC activates creB by phosphorylation.
* PDM28_08545 [cheR] activates PDM28_08555 [mcp]/PDM28_17035 [mcp] by methylation.
* flgM inhibits PDM28_18280 [fliA].

## Genes
* petA (PDM28_06890): ubiquinol-cytochrome c reductase iron-sulfur subunit [K00411; EC 7.1.1.8]
* cydX (PDM28_12530): cytochrome bd-I ubiquinol oxidase subunit X [K00424; EC 7.1.1.7]
* cydB (PDM28_12525): cytochrome bd ubiquinol oxidase subunit II [K00426; EC 7.1.1.7]
* cydB (PDM28_18665): cytochrome bd ubiquinol oxidase subunit II [K00426; EC 7.1.1.7]
* PDM28_08545: chemotaxis protein CheR [K00575; EC 2.1.1.80]
* PDM28_06470: [protein-PII] uridylyltransferase [K00990; EC 2.7.7.59]
* kdpA (PDM28_01910): potassium-transporting ATPase potassium-binding subunit [K01546]
* kdpB (PDM28_01905): potassium-transporting ATPase ATP-binding subunit [K01547; EC 7.2.2.6]
* kdpC (PDM28_01900): potassium-transporting ATPase KdpC subunit [K01548]
* cpaB (PDM28_10765): pilus assembly protein CpaB [K02279]
* dnaA (PDM28_00005): chromosomal replication initiator protein [K02313]
* flgM (PDM28_08865): negative regulator of flagellin synthesis FlgM [K02398]
* PDM28_18280: sigma-70 family RNA polymerase sigma factor [K02405]
* PDM28_08780: flagellin [K02406]
* PDM28_08795: flagellin [K02406]
* PDM28_10750: Flp family type IVb pilin [K02651]
* pilG (PDM28_14475): twitching motility two-component system response regulator PilG [K02657]
* PDM28_08555: methyl-accepting chemotaxis protein [K03406]
* PDM28_17035: methyl-accepting chemotaxis protein [K03406]
* PDM28_08580: chemotaxis protein CheA [K03407; EC 2.7.13.3]
* csrA (PDM28_07335): carbon storage regulator [K03563]
* PDM28_05750: D-alanyl-D-alanine carboxypeptidase family protein [K07260; EC 3.4.17.14]
* phoR (PDM28_04305): two-component system, OmpR family, phosphate regulon sensor histidine kinase PhoR [K07636; EC 2.7.13.3]
* PDM28_01580: sensor histidine kinase [K07637; EC 2.7.13.3]
* creC (PDM28_06140): two-component system, OmpR family, sensor histidine kinase CreC [K07641; EC 2.7.13.3]
* phoB (PDM28_04310): two-component system, OmpR family, phosphate regulon response regulator PhoB [K07657]
* creB (PDM28_06135): two-component system, OmpR family, catabolic regulation response regulator CreB [K07663]
* ntrC (PDM28_00935): two-component system, NtrC family, nitrogen regulation response regulator GlnG [K07712]
* PDM28_16550: sensor histidine kinase [K08082; EC 2.7.13.3]
* crp (PDM28_17505): CRP/FNR family transcriptional regulator, cyclic AMP receptor protein [K10914]
* PDM28_00480: TRAP transporter substrate-binding protein [K11688]
* mprF (PDM28_13735): phosphatidylglycerol lysyltransferase [K14205; EC 2.3.2.3]

This pathway is Two-component system - Stenotrophomonas aracearum.
KEGG pathway sarc02020
Class: Environmental Information Processing > Signal transduction

Two-component signal transduction systems enable bacteria to sense, respond, and adapt to changes in their environment or in their intracellular state. Each two-component system consists of a sensor protein-histidine kinase (HK) and a response regulator (RR). In the prototypical two-component pathway, the sensor HK phosphorylates its own conserved His residue in response to a signal(s) in the environment. Subsequently, the phosphoryl group of HK is transferred onto a specific Asp residue on the RR. The activated RR can then effect changes in cellular physiology, often by regulating gene expression. Two-component pathways thus often enable cells to sense and respond to stimuli by inducing changes in transcription.
